Pathway: Viral life cycle - HIV-1 - Galleria mellonella (greater wax moth)
KEGG pathway gmw03250
Organism: Galleria mellonella (greater wax moth) (Eukaryotes > Animals > Insects > Lepidoptera)
Genes are placed on KEGG's reference pathway by orthology. The organism may not use every step.
Only part of this genome's gene assignments is listed here.
Class: Genetic Information Processing > Information processing in viruses

[Interactions and regulation (reference wiring, genes placed by orthology)]
  Hrs binds TSG101.
  Tnpo-SR binds Cpsf6.
  Cpsf6 binds Tnpo-SR.
  Ran binds emb.
  Cdk9 phosphorylates Nelf-A/NELF-B/TH1 and spt4/Spt5.

[Genes]
  Fur1 (113510669): furin [K01349; EC 3.4.21.75]
  Cdk9 (113518996): cyclin-dependent kinase 9 [K02211; EC 2.7.11.22, 2.7.11.23]
  nej (113523464): E1A/CREB-binding protein [K04498; EC 2.3.1.48]
  Gcn5 (113512030): histone acetyltransferase [K06062; EC 2.3.1.48]
  Ran (113517209): GTP-binding nuclear protein Ran [K07936]
  Snr1 (113513296): SWI/SNF-related matrix-associated actin-dependent regulator of chromatin subfamily B member 1 [K11648]
  113522835: E3 SUMO-protein ligase RanBP2 [K12172; EC 2.3.2.-]
  Hrs (113514245): hepatocyte growth factor-regulated tyrosine kinase substrate [K12182]
  TSG101 (113521700): tumor susceptibility gene 101 protein [K12183]
  shrb (113510270): charged multivesicular body protein 4b [K12194]
  Vps20 (113512309): charged multivesicular body protein 6 [K12195]
  Vps4 (113518780): vacuolar protein-sorting-associated protein 4 [K12196]
  ALiX (113519075): LOW QUALITY PROTEIN: programmed cell death 6-interacting protein [K12200]
  emb (113512297): exportin-1 [K14290]
  113519147: nuclear pore complex protein Nup153 [K14296]
  Cpsf6 (113512034): cleavage and polyadenylation specificity factor subunit 6/7 [K14398]
  spt4 (113520676): transcription elongation factor SPT4 [K15171]
  Spt5 (113516484): transcription elongation factor SPT5 [K15172]
  Nelf-A (113514286): negative elongation factor A [K15179]
  NELF-B (113521653): negative elongation factor B [K15180]
  TH1 (113518449): negative elongation factor C/D [K15181]
  Su(Tpl) (113510718): RNA polymerase II elongation factor ELL [K15183]
  ear (113510726): YEATS domain-containing protein 1/3 [K15187]
  CycT (113515260): cyclin T [K15188]
  Tnpo-SR (113512575): transportin-3 [K15436]
  BicD (113521863): protein bicaudal D [K18739]
  Jasper (113515278): PC4 and SFRS1-interacting protein [K25057]
